Organism: Brassica napus. Proteins placed by automatic annotation (unreviewed entries).

Other members. Genes: BnaA02g06350D (GSBRNA2T00001457001, A0A078F848), BnaA09g43160D (GSBRNA2T00078255001, A0A078FLL3), BnaA04g12210D (GSBRNA2T00090250001, A0A078FN66), BnaA10g13230D (GSBRNA2T00047864001, A0A078H407), BnaA06g38840D (GSBRNA2T00011534001, A0A078IV25), BnaCnng38760D (GSBRNA2T00034598001, A0A078JBW5)

Pathway: protein sumoylation (protein modification) in Brassica napus.
